Myo-inositol biosynthesis in Suhomyces tanzawaensis NRRL Y-17324

Class: Polyol metabolism. Proteins placed by automatic annotation (unreviewed entries).

Sub-pathway: myo-inositol from D-glucose 6-phosphate
Step 1 of 2: inositol-3-phosphate synthase (EC 5.5.1.4). Genes: CANTADRAFT_20903 (A0A1E4SJC1)
  D-glucose 6-phosphate = 1D-myo-inositol 3-phosphate [RHEA:10716]
